A KEGG organism pathway
Organism: Phascolarctos cinereus (koala) (Eukaryotes > Animals > Mammals > other Metatheria) (part 1 of 2)
Projected from a reference pathway through KEGG orthologs, so not all of it need apply to this organism.

Interactions and regulation (reference wiring, genes placed by orthology):
Testosterone activates AR.
Dihydrotestosterone activates AR.
The complex of AR + HSP90AA1/HSP90AB1/HSP90B1 activates AR.
Progesterone/Flutamide/Estradiol-17beta activates AR.
Cholesterol binds SHH.
SHH inhibits PTCH1.
PTCH1 inhibits SMO.
SMO activates SUFU.
SUFU has lost its interaction with GLI1/GLI2/GLI3.
GLI1/GLI2/GLI3 induces expression of BMP2/BMP4/LOC110215386, GLI1, WNT1 group (WNT1, WNT2, WNT2B, WNT3, WNT3A, WNT4, WNT5A, WNT5B, WNT6, WNT7B, WNT7A, WNT8B, WNT8A, WNT9B, WNT9A, WNT10B, WNT10A, WNT11, WNT16), HHIP and PTCH1/PTCH2.
JAG1/JAG2 activates NOTCH1 group (NOTCH1, NOTCH2, NOTCH3, NOTCH4).
NOTCH1 group induces expression of ERBB2, HES1 group (HES1, HES4, 110198087 [HES5], 110198097 [HES5]), HEY1/HEYL/HEY2 and FLT4.
DLL1/DLL3/DLL4 activates NOTCH1 group.
Fumarate inhibits EGLN2/EGLN1/EGLN3.
EGLN2/EGLN1/EGLN3 has lost its interaction with HIF1A/EPAS1.
HIF1A/EPAS1 induces expression of SLC2A1, VEGFA group (VEGFA, VEGFB, PGF, VEGFC, VEGFD), PDGFB, TGFB1/TGFB2/TGFB3 and TGFA.
HIF1A/EPAS1 binds ARNT/ARNT2 and EP300/CREBBP.
The complex of ELOB + ELOC + VHL + CUL2 + RBX1 has lost its interaction with HIF1A/EPAS1.
Acrolein inhibits KEAP1.
KEAP1 inhibits NFE2L2.
NFE2L2 induces expression of HMOX1, NQO1, GSTT4 group (GSTT4, MGST3, MGST2, GSTO1, MGST1, GSTM3, GSTP1, 110202533 [GST], 110202534 [GST], 110202536 [GST], 110209480 [GST], 110213516 [GST], 110213517 [GST], 110213530 [GST], 110213538 [GST], 110213568 [GST], 110213569 [GST], 110213584 [GST], 110218243 [GST]) and TXNRD3/TXNRD1/TXNRD2.
4-Hydroxynonenal inhibits KEAP1.
Superoxide inhibits KEAP1.
Hydrogen peroxide inhibits KEAP1.
Hydroperoxyl radical inhibits KEAP1.
Hydroxyl radical inhibits KEAP1.
FASLG activates FAS.
FAS activates FADD.
FADD activates CASP8.
CASP8 activates BID.
BID acts indirectly on CYCS group (CYCS, 110203137 [CYC], 110218003 [CYC], 110218411 [CYC]).
CYCS group activates CASP9.
CYCS group binds APAF1.
CASP9 activates CASP3/CASP7.
TGFB1/TGFB2/TGFB3 activates the complex of TGFBR1 + TGFBR2.
The complex of TGFBR1 + TGFBR2 has lost its interaction with SMAD2/SMAD3.
SMAD2/SMAD3 binds SMAD4.
CASP3 activates DCC.
DCC has lost its interaction with the complex of CASP9 + APPL1.
The complex of CASP9 + APPL1 has lost its interaction with CASP3.
KIF7 binds SUFU.
Nitric oxide inhibits KEAP1.
BCL2L1 inhibits BAX and BAK1.
BAK1 activates CYCS group.
BAX activates CYCS group.
BAD inhibits BCL2.
BCL2 inhibits BAX.
BBC3 inhibits BCL2.
BCL2L11 inhibits BCL2.
MECOM activates the complex of CTBP2/CTBP1 + HDAC1/HDAC2.
WNT1 group activates the complex of FZD7 group (FZD7, FZD1, FZD2, FZD3, FZD4, FZD8, FZD5, FZD6, FZD10, FZD9) + LRP5/LRP6.
The complex of FZD7 group + LRP5/LRP6 activates DVL2/DVL1/DVL3.
DVL2/DVL1/DVL3 inhibits GSK3B.
GSK3B has lost its interaction with CTNNB1.
CTNNB1 activates TCF7 group (TCF7, TCF7L1, TCF7L2, LEF1).
TCF7 group induces expression of BIRC5, MYC and CCND1.
F2 activates F2R group (F2R, F2RL3, LPAR1, LPAR2, LPAR3, LPAR4, LPAR5, LPAR6, AGTR1, 110211866 [LPAR1]) and CXCR4.
AGT activates F2R group and CXCR4.
RUNX1/MECOM activates the complex of CTBP2/CTBP1 + HDAC1/HDAC2.
Prostaglandin E2 activates PTGER1 group (PTGER1, PTGER2, PTGER3, PTGER4).
CXCL12 activates CXCR4.
1-Acyl-sn-glycerol 3-phosphate activates F2R group and CXCR4.
110201193 [CDKN2A] has lost its interaction with MDM2.
MDM2 inhibits TP53.
TP53 has lost its interaction with CDKN1A, GADD45G/GADD45A/GADD45B, BAK1, POLK, BAX and DDB2.
CDKN1A inhibits the complex of CCND1/CCND2/CCND3 + CDK4/CDK6.
The complex of CCND1/CCND2/CCND3 + CDK4/CDK6 phosphorylates RB1.
RB1 dissociates from E2F1/E2F2/E2F3.
COL4A5 group (COL4A5, COL4A2, COL4A1, COL4A3, COL4A4, LAMA1, LAMA2, LAMA3, LAMA5, LAMA4, LAMB1, LAMB2, LAMB3, LAMB4, LAMC1, LAMC2, LAMC3, FN1, LOC110216959) activates the complex of ITGB1 + ITGA2 group (ITGA2, ITGA2B, ITGA3, ITGA6, ITGAV).
The complex of ITGB1 + ITGA2 group activates PTK2.
PTK2 activates PIK3CD group (PIK3CD, PIK3CA, PIK3CB, PIK3R3, PIK3R1, PIK3R2).
PIK3CD group activates Phosphatidylinositol-3,4,5-trisphosphate.
Phosphatidylinositol-3,4,5-trisphosphate activates AKT2/AKT1/AKT3.
AKT2/AKT1/AKT3 inhibits GSK3B, CASP9, BAD, FOXO1, CDKN1B and CDKN1A by phosphorylation.
AKT2/AKT1/AKT3 activates CHUK/IKBKB/IKBKG, MTOR and MDM2 by phosphorylation.
CHUK/IKBKB/IKBKG phosphorylates NFKBIA.
NFKBIA dissociates from NFKB1/NFKB2/RELA.
NFKB1/NFKB2/RELA induces expression of PTGS2, NOS2, BCL2, XIAP group (XIAP, BIRC7, 110215022 [BIRC2_3], 110215023 [BIRC2_3]), BCL2L1, TRAF1 group (TRAF1, TRAF2, TRAF3, TRAF4, TRAF5, TRAF6) and CCND1.
MTOR activates RPS6KB2/RPS6KB1 by phosphorylation.
BAD inhibits BCL2L1.
F2 activates BDKRB1 group (BDKRB1, BDKRB2, EDNRA, EDNRB).
BDKRB1 group activates GNAQ/GNA11.
GNAQ/GNA11 activates PLCB3 group (PLCB3, PLCB1, PLCB4, PLCB2).
PLCB3 group activates D-myo-Inositol 1,4,5-trisphosphate, Diacylglycerol and Calcium cation.
Calcium cation activates RASGRP1 group (RASGRP1, RASGRP2, RASGRP3, RASGRP4).
RASGRP1 group activates KRAS group (KRAS, HRAS, NRAS, 110202309 [NRAS], 110203410 [NRAS], 110203411 [NRAS]).
KRAS group activates ARAF/BRAF/RAF1, PIK3CD group, RASSF1 and RALGDS.
ARAF/BRAF/RAF1 activates MAP2K1/MAP2K2 by phosphorylation.
MAP2K1/MAP2K2 activates MAPK1/MAPK3 by phosphorylation.
MAPK1/MAPK3 activates JUN, FOS, MYC, ETS1 and RPS6KA5 by phosphorylation.
MYC induces expression of VEGFA group, CXCL8, MMP2/MMP9/110215019 [MMP1], CCND1 and CDK4.
FOS induces expression of VEGFA group, CXCL8, MMP2/MMP9/110215019 [MMP1], CCND1 and CDK4.
JUN induces expression of VEGFA group, CXCL8, MMP2/MMP9/110215019 [MMP1], CCND1 and CDK4.
RPS6KA5 induces expression of MYC.
ETS1 induces expression of VEGFA group, MMP2/MMP9/110215019 [MMP1], CXCL8, CCND1 and CDK4.
RASSF1 has lost its interaction with STK4 and CCND1.
RALGDS activates RALA/RALB and RAC1 group (RAC1, RAC2, RAC3, RHOA, 110209670 [RHOA]).
RAC1 group acts indirectly on MAPK10/MAPK8/MAPK9.
RALA/RALB activates RALBP1 and PLD2/PLD1.
PLD2/PLD1 activates Phosphatidate.
RALBP1 inhibits CDC42 group (CDC42, RAC1, RAC2, RAC3).
Diacylglycerol activates PRKCA/PRKCB/PRKCG and RASGRP1 group.
KNG1 activates BDKRB1 group.
EDN1 activates BDKRB1 group.
BCR/ABL1 activates STAT5B/110198414 [STAT5A] and GRB2.
BCR/ABL1 activates the complex of CRKL/CRK + CBL by phosphorylation.
The complex of CRKL/CRK + CBL activates PIK3CD group.
STAT5B/110198414 [STAT5A] induces expression of BCL2L1 and PIM1/PIM2.
GRB2 activates SOS1/SOS2.
SOS1/SOS2 activates KRAS group.
PTEN has lost its interaction with Phosphatidylinositol-3,4,5-trisphosphate.
NKX3-1 has lost its interaction with AKT2/AKT1/AKT3.
110201193 [CDKN2A] has lost its interaction with the complex of CCND1/CCND2/CCND3 + CDK4/CDK6.
TERT activates DNA.
The complex of MYC + MAX inhibits ZBTB17.
The complex of MYC + MAX induces expression of CKS1B/CKS2.
ZBTB17 induces expression of 110201194 [CDKN2B].
110201194 [CDKN2B] inhibits the complex of CCND1/CCND2/CCND3 + CDK4/CDK6.
CKS1B/CKS2 activates the complex of SKP2 + SKP1/CUL1/RBX1.
The complex of SKP2 + SKP1/CUL1/RBX1 inhibits CDKN1B.
CDKN1B inhibits the complex of CDK2 + CCNE2/CCNE1.
The complex of CDK2 + CCNE2/CCNE1 phosphorylates RB1.
AGT activates BDKRB1 group.
IL2 group (IL2, IL4, IL5, IL6, IL7, IL12A, IL12B, IL13, IL15, IL23A, EPO, IFNG, LOC110199230, LOC110199240, LOC110199247, LOC110199249, LOC110199250, LOC110199251, LOC110199253, LOC110199254, LOC110199255, LOC110201183, LOC110201199, LOC110201202, LOC110201203) activates IL2RA group (IL2RA, IL2RB, IL2RG, IL3RA, IL4R, CSF2RB, IL5RA, IL6R, IL6ST, IL7R, IL12RB1, IL12RB2, IL13RA1, IL15RA, IL23R, EPOR, IFNAR1, IFNAR2, IFNGR1, IFNGR2).
IL2RA group activates JAK1/JAK2/JAK3.
JAK1/JAK2/JAK3 activates STAT3, STAT1, STAT5B/110198414 [STAT5A] and STAT2/STAT4/STAT6 by phosphorylation.
STAT3 induces expression of VEGFA group.
STAT1 induces expression of VEGFA group.
TGFA activates EGFR.
EGFR activates PIK3CD group, JAK1/JAK2/JAK3 and PLCG1/PLCG2.
PLCG1/PLCG2 activates Diacylglycerol and Calcium cation.
PRKCA/PRKCB/PRKCG activates ARAF/BRAF/RAF1 and ELK1.
PRKCA/PRKCB/PRKCG acts indirectly on KRAS group.
Calcium cation activates PRKCA/PRKCB/PRKCG and CALML6 group (CALML6, CALM3, CALML4, CALM1, CALM2, 110199039 [CALM]).
CALML6 group activates CAMK2A group (CAMK2A, CAMK2B, CAMK2D, CAMK2G).
CAMK2A group indirectly activates KRAS group.
PDGFA/PDGFB activates PDGFRA/PDGFRB.
PDGFRA/PDGFRB activates PLCG1/PLCG2, GRB2 and PIK3CD group.
IGF1/IGF2 activates IGF1R.
IGF1R activates PLCG1/PLCG2, GRB2 and PIK3CD group.
KITLG activates KIT.
KIT activates PIK3CD group and GRB2.
FLT3LG activates FLT3.
FLT3 activates PIK3CD group and GRB2.
EGF activates EGFR.
ERBB2 activates PIK3CD group and JAK1/JAK2/JAK3.
EML4/ALK activates JAK1/JAK2/JAK3 and PIK3CD group.
EML4/ALK indirectly activates KRAS group.
RASSF5 binds RASSF1.
HGF activates MET.
MET activates GRB2.
FGF1 group (FGF1, FGF2, FGF8, FGF16, FGF9, FGF4, FGF3, FGF17, FGF20, FGF7, FGF5, FGF18, FGF10, FGF6, FGF22, FGF19, FGF21, FGF23) activates FGFR1 group (FGFR1, FGFR2, FGFR3, FGFR4).
FGFR1 group activates GRB2.
NTRK1 group (NTRK1, TPM3, TPR, TFG) acts indirectly on KRAS group.
RET/CCDC6/NCOA4 acts indirectly on KRAS group.
RASSF1 has lost its interaction with KRAS group.
DAPK3/DAPK1/DAPK2 has lost its interaction with MAPK1/MAPK3.
PAX8/PPARG binds RXRA/RXRB/RXRG.
Estradiol-17beta binds the complex of NCOA1/NCOA3 + FOS/JUN/SP1 + ESR1/ESR2.
The complex of NCOA1/NCOA3 + FOS/JUN/SP1 + ESR1/ESR2 induces expression of CCND1, MYC and PPARD.
ZBTB16/RARA induces expression of JUP and CCNA1/CCNA2/110220000 [CCNA].
JUP induces expression of PPARD, MYC and CCND1.
JUP binds TCF7 group.
PML/RARA inhibits SPI1.
PML/RARA induces expression of JUP and CCNA1/CCNA2/110220000 [CCNA].
SPI1 has lost its interaction with CSF3R, CSF2RA and CSF1R.
RUNX1/RUNX1T1 inhibits SPI1 and CEBPA.
RUNX1/RUNX1T1 induces expression of JUP.
RUNX1/RUNX1T1 has lost its interaction with CSF1R.
CEBPA has lost its interaction with CSF3R, IL6, E2F1/E2F2/E2F3 and MYC.
RUNX1 has lost its interaction with CSF1R.
EML4/ALK activates PLCG1/PLCG2.
Retinoate/9-cis-Retinoic acid has lost its interaction with the complex of RARB + RXRA/RXRB/RXRG.
Estradiol-17beta binds ESR1/ESR2.

Genes:
WNT2 (110200646): wingless-type MMTV integration site family, member 2 [K00182]
WNT2B (110218849): wingless-type MMTV integration site family, member 2 [K00182]
WNT3 (110215655): wingless-type MMTV integration site family, member 3 [K00312]
WNT3A (110217050): wingless-type MMTV integration site family, member 3 [K00312]
NQO1 (110210250): NAD(P)H dehydrogenase [quinone] 1 isoform X1 [K00355; EC 1.6.5.2]
WNT4 (110206034): wingless-type MMTV integration site family, member 4 [K00408]
WNT5A (110197037): wingless-type MMTV integration site family, member 5 [K00444]
WNT5B (110218688): wingless-type MMTV integration site family, member 5 [K00444]
WNT6 (110219493): wingless-type MMTV integration site family, member 6 [K00445]
HMOX1 (110205714): heme oxygenase 1 [K00510; EC 1.14.14.18]
WNT7B (110201658): wingless-type MMTV integration site family, member 7 [K00572]
WNT7A (110204974): wingless-type MMTV integration site family, member 7 [K00572]
WNT8B (110213976): wingless-type MMTV integration site family, member 8 [K00714]
WNT8A (110220834): wingless-type MMTV integration site family, member 8 [K00714]
110202533: glutathione S-transferase theta-2-like isoform X1 [K00799; EC 2.5.1.18]
110202534: glutathione S-transferase theta-2-like isoform X1 [K00799; EC 2.5.1.18]
GSTT4 (110202535): glutathione S-transferase theta-4-like isoform X1 [K00799; EC 2.5.1.18]
110202536: glutathione S-transferase theta-1-like [K00799; EC 2.5.1.18]
MGST3 (110202726): microsomal glutathione S-transferase 3 [K00799; EC 2.5.1.18]
MGST2 (110203623): microsomal glutathione S-transferase 2 [K00799; EC 2.5.1.18]
GSTO1 (110209476): glutathione S-transferase omega-1 isoform X1 [K00799; EC 2.5.1.18]
110209480: glutathione S-transferase omega-1-like [K00799; EC 2.5.1.18]
110213516: glutathione S-transferase-like [K00799; EC 2.5.1.18]
110213517: glutathione S-transferase-like [K00799; EC 2.5.1.18]
110213530: glutathione S-transferase-like isoform X1 [K00799; EC 2.5.1.18]
110213538: glutathione S-transferase-like [K00799; EC 2.5.1.18]
110213568: glutathione S-transferase-like [K00799; EC 2.5.1.18]
110213569: glutathione S-transferase 3-like [K00799; EC 2.5.1.18]
110213584: glutathione S-transferase-like [K00799; EC 2.5.1.18]
MGST1 (110213869): microsomal glutathione S-transferase 1 [K00799; EC 2.5.1.18]
110218243: glutathione S-transferase Mu 1-like [K00799; EC 2.5.1.18]
GSTM3 (110218250): glutathione S-transferase Mu 3 [K00799; EC 2.5.1.18]
PIK3CD (110199476): phosphatidylinositol 4,5-bisphosphate 3-kinase catalytic subunit delta isoform [K00922; EC 2.7.1.153]
PIK3CA (110204454): phosphatidylinositol 4,5-bisphosphate 3-kinase catalytic subunit alpha isoform [K00922; EC 2.7.1.153]
PIK3CB (110208219): phosphatidylinositol 4,5-bisphosphate 3-kinase catalytic subunit beta isoform isoform X1 [K00922; EC 2.7.1.153]
WNT9B (110215901): wingless-type MMTV integration site family, member 9 [K01064]
WNT9A (110217115): wingless-type MMTV integration site family, member 9 [K01064]
PTEN (110199935): phosphatidylinositol 3,4,5-trisphosphate 3-phosphatase and dual-specificity protein phosphatase PTEN [K01110; EC 3.1.3.16, 3.1.3.48, 3.1.3.67]
PLD2 (110194332): phospholipase D2 isoform X1 [K01115; EC 3.1.4.4]
PLD1 (110204050): phospholipase D1 isoform X1 [K01115; EC 3.1.4.4]
PLCG1 (110216705): 1-phosphatidylinositol 4,5-bisphosphate phosphodiesterase gamma-1 isoform X1 [K01116; EC 3.1.4.11]
F2 (110223959): prothrombin [K01313; EC 3.4.21.5]
WNT10B (110194132): wingless-type MMTV integration site family, member 10 [K01357]
WNT10A (110219504): wingless-type MMTV integration site family, member 10 [K01357]
WNT11 (110210555): wingless-type MMTV integration site family, member 11 [K01384]
110215019: matrix metalloproteinase-1 (interstitial collagenase) [K01388; EC 3.4.24.7]
MMP2 (110207503): 72 kDa type IV collagenase [K01398; EC 3.4.24.24]
MMP9 (110193756): matrix metalloproteinase-9 [K01403; EC 3.4.24.35]
WNT16 (110194197): LOW QUALITY PROTEIN: protein Wnt-16 [K01558]
FH (110205461): fumarate hydratase, mitochondrial [K01679; EC 4.2.1.2]
APAF1 (110221734): LOW QUALITY PROTEIN: apoptotic protease-activating factor 1 [K02084]
APC2 (110223441): LOW QUALITY PROTEIN: adenomatous polyposis coli protein 2 [K02085]
APC (110223808): LOW QUALITY PROTEIN: adenomatous polyposis coli protein [K02085]
CDK4 (110210989): cyclin-dependent kinase 4 [K02089; EC 2.7.11.22]
CDK6 (110209152): cyclin-dependent kinase 6 isoform X1 [K02091; EC 2.7.11.22]
CTNNB1 (110209121): LOW QUALITY PROTEIN: catenin beta-1 [K02105]
AXIN1 (110221974): axin-1 isoform X1 [K02157]
BAD (110195467): bcl2-associated agonist of cell death isoform X1 [K02158]
BAX (110219776): apoptosis regulator BAX [K02159]
BCL2 (110214751): LOW QUALITY PROTEIN: apoptosis regulator Bcl-2 [K02161]
CALML6 (110197786): calmodulin-like protein 6 [K02183]
110199039: calmodulin-A-like [K02183]
CALM3 (110202401): calmodulin isoform X1 [K02183]
CALML4 (110205749): calmodulin-like protein 4 isoform X1 [K02183]
CALM1 (110217739): calmodulin [K02183]
CALM2 (110218482): calmodulin [K02183]
CASP3 (110222594): caspase-3 [K02187; EC 3.4.22.56]
CDK2 (110210908): cyclin-dependent kinase 2 isoform X1 [K02206; EC 2.7.11.22]
CKS1B (110211967): cyclin-dependent kinases regulatory subunit 1 isoform X1 [K02219]
CKS2 (110223828): cyclin-dependent kinases regulatory subunit 2 [K02219]
FZD2 (110215876): frizzled-2 [K02235]
FZD3 (110209939): frizzled-3 [K02329]
DVL2 (110194377): segment polarity protein dishevelled [K02353]
DVL1 (110200942): segment polarity protein dishevelled [K02353]
DVL3 (110221223): segment polarity protein dishevelled [K02353]
FZD4 (110213396): LOW QUALITY PROTEIN: frizzled-4 [K02354]
FADD (110197147): FAS-associated death domain protein [K02373]
FZD8 (110211232): LOW QUALITY PROTEIN: frizzled-8 [K02375]
FZD5 (110223273): frizzled-5 [K02375]
FZD6 (110196460): LOW QUALITY PROTEIN: frizzled-6 [K02376]
FZD7 (110196982): frizzled-7 isoform X1 [K02432]
FZD1 (110209166): frizzled-1 [K02432]
NFKB1 (110209686): LOW QUALITY PROTEIN: nuclear factor NF-kappa-B p105 subunit [K02580]
NOTCH1 (110205348): Notch 1 [K02599]
TCF7 (110211723): transcription factor 7 isoform X1 [K02620]
PIK3R3 (110209293): phosphatidylinositol 3-kinase regulatory subunit gamma [K02649]
PIK3R1 (110216530): phosphatidylinositol 3-kinase regulatory subunit alpha isoform X1 [K02649]
PIK3R2 (110223395): phosphatidylinositol 3-kinase regulatory subunit beta [K02649]
PRKCA (110218307): protein kinase C alpha type [K02677; EC 2.7.11.13]
ETS1 (110192574): protein C-ets-1 isoform X1 [K02678]
HRAS (110202954): GTPase HRas isoform X1 [K02833]
FZD10 (110220365): frizzled-10 [K02842]
FZD9 (110221341): frizzled-9 [K02842]
LRP5 (110195386): low density lipoprotein receptor-related protein 5/6 [K03068]
LRP6 (110218690): low density lipoprotein receptor-related protein 5/6 [K03068]
GSK3B (110208073): glycogen synthase kinase-3 beta isoform X1 [K03083; EC 2.7.11.26]
SKP1 (110211724): S-phase kinase-associated protein 1 [K03094]
SOS1 (110201388): LOW QUALITY PROTEIN: son of sevenless homolog 1 [K03099]
SOS2 (110211774): son of sevenless homolog 2 [K03099]
TRAF1 (110211345): TNF receptor-associated factor 1 isoform X1 [K03172]
TRAF2 (110205309): TNF receptor-associated factor 2 isoform X1 [K03173; EC 2.3.2.27]
TRAF3 (110197337): TNF receptor-associated factor 3 [K03174]
TRAF6 (110192620): TNF receptor-associated factor 6 [K03175; EC 2.3.2.27]
NTRK1 (110212119): high affinity nerve growth factor receptor isoform X1 [K03176; EC 2.7.10.1]
WNT1 (110194136): wingless-type MMTV integration site family, member 1 [K03209]
CUL1 (110201672): cullin-1 [K03347]
POLK (110216585): DNA polymerase kappa isoform X1 [K03511; EC 2.7.7.7]
RBX1 (110205825): E3 ubiquitin-protein ligase RBX1 [K03868; EC 2.3.2.32]
CUL2 (110211238): cullin-2 [K03870]
VHL (110204865): von Hippel-Lindau disease tumor suppressor [K03871]
ELOC (110197265): elongin-C [K03872]
ELOB (110214590): elongin-B [K03873]
SKP2 (110214774): S-phase kinase-associated protein 2 isoform X1 [K03875]
KNG1 (110210135): kininogen-1 isoform X1 [K03898]
F2R (110216589): proteinase-activated receptor 1 [K03914]
BDKRB1 (110222374): B1 bradykinin receptor [K03915]
BDKRB2 (110222400): B2 bradykinin receptor [K03916]
HSP90AA1 (110197339): heat shock protein HSP 90-alpha [K04079]
HSP90AB1 (110213489): heat shock protein HSP 90-beta [K04079]
AGTR1 (110204798): type-1 angiotensin II receptor [K04166]
CXCR4 (110223779): C-X-C chemokine receptor type 4 [K04189]
EDNRA (110213661): endothelin-1 receptor isoform X1 [K04197]
EDNRB (110198794): endothelin B receptor [K04198]
F2RL3 (110196207): proteinase-activated receptor 4 [K04236]
PTGER1 (110203431): prostaglandin E2 receptor EP1 subtype isoform X1 [K04258]
PTGER2 (110199890): prostaglandin E2 receptor EP2 subtype [K04259]
PTGER3 (110212872): prostaglandin E2 receptor EP3 subtype isoform X1 [K04260]
PTGER4 (110215051): prostaglandin E2 receptor EP4 subtype [K04261]
LPAR6 (110213449): lysophosphatidic acid receptor 6 [K04273]
LPAR4 (110193052): LOW QUALITY PROTEIN: lysophosphatidic acid receptor 4 [K04275]
110211866: lysophosphatidic acid receptor 1-A-like [K04289]
LPAR1 (110218851): LOW QUALITY PROTEIN: lysophosphatidic acid receptor 1-like [K04289]
LPAR2 (110214461): lysophosphatidic acid receptor 2 [K04291]
LPAR3 (110209937): lysophosphatidic acid receptor 3 [K04294]
110199822: cAMP-dependent protein kinase catalytic subunit alpha [K04345; EC 2.7.11.11]
PRKACB (110209926): cAMP-dependent protein kinase catalytic subunit beta [K04345; EC 2.7.11.11]
PRKACA (110214178): cAMP-dependent protein kinase catalytic subunit alpha isoform X1 [K04345; EC 2.7.11.11]
GNA12 (110200100): guanine nucleotide-binding protein subunit alpha-12 [K04346]
GNG12 (110212886): guanine nucleotide-binding protein G(I)/G(S)/G(O) subunit gamma-12 [K04347]
GNG14 (110214163): uncharacterized LOC105372280 homolog [K04347]
RASGRP1 (110211064): RAS guanyl-releasing protein 1 [K04350]
EGF (110218605): pro-epidermal growth factor isoform X1 [K04357]
FGF8 (110192126): fibroblast growth factor 8 [K04358]
FGF16 (110193058): fibroblast growth factor 16 [K04358]
FGF9 (110195834): fibroblast growth factor 9 [K04358]
FGF4 (110197115): fibroblast growth factor 4 [K04358]
FGF3 (110197149): fibroblast growth factor 3 [K04358]
FGF17 (110200415): LOW QUALITY PROTEIN: fibroblast growth factor 17 [K04358]
FGF20 (110201241): fibroblast growth factor 20 [K04358]
FGF7 (110202312): fibroblast growth factor 7 [K04358]
FGF5 (110209854): fibroblast growth factor 5 isoform X1 [K04358]
FGF18 (110212412): fibroblast growth factor 18 isoform X1 [K04358]
FGF10 (110215327): fibroblast growth factor 10 [K04358]
FGF6 (110218646): fibroblast growth factor 6 [K04358]
FGF22 (110223533): fibroblast growth factor 22 [K04358]
PDGFA (110201572): platelet-derived growth factor subunit A isoform X1 [K04359]
EGFR (110204990): epidermal growth factor receptor isoform X1 [K04361; EC 2.7.10.1]
FGFR1 (110207578): fibroblast growth factor receptor 1 isoform X1 [K04362; EC 2.7.10.1]
PDGFRA (110200158): platelet-derived growth factor receptor alpha [K04363; EC 2.7.10.1]
GRB2 (110219266): growth factor receptor-bound protein 2 [K04364]
BRAF (110216339): serine/threonine-protein kinase B-raf isoform X1 [K04365; EC 2.7.11.1]
RAF1 (110204892): RAF proto-oncogene serine/threonine-protein kinase isoform X1 [K04366; EC 2.7.11.1]
MAP2K1 (110205943): dual specificity mitogen-activated protein kinase kinase 1 [K04368; EC 2.7.12.2]
MAP2K2 (110197417): dual specificity mitogen-activated protein kinase kinase 2 [K04369; EC 2.7.12.2]
MAPK1 (110215167): LOW QUALITY PROTEIN: mitogen-activated protein kinase 1 [K04371; EC 2.7.11.24]
MAPK3 (110221918): mitogen-activated protein kinase 3 [K04371; EC 2.7.11.24]
ELK1 (110201031): ETS domain-containing protein Elk-1 isoform X1 [K04375]
MYC (110216083): myc proto-oncogene protein [K04377]
FOS (110208312): proto-oncogene c-Fos [K04379]
AXIN2 (110218322): LOW QUALITY PROTEIN: axin-2 [K04385]
TGFBR2 (110212998): TGF-beta receptor type-2 [K04388; EC 2.7.11.30]
FASLG (110197002): tumor necrosis factor ligand superfamily member 6 [K04389]
FAS (110198951): tumor necrosis factor receptor superfamily member 6 [K04390]
RAC1 (110193513): ras-related C3 botulinum toxin substrate 1 isoform X1 [K04392]
CDC42 (110206033): cell division control protein 42 homolog isoform X1 [K04393]
CASP7 (110209601): caspase-7 [K04397; EC 3.4.22.60]
CASP8 (110197193): caspase-8 [K04398; EC 3.4.22.61]
CASP9 (110198824): caspase-9 [K04399; EC 3.4.22.62]
GADD45G (110195907): growth arrest and DNA damage-inducible protein GADD45 gamma [K04402]
GADD45A (110212964): growth arrest and DNA damage-inducible protein GADD45 alpha [K04402]
GADD45B (110223449): growth arrest and DNA damage-inducible protein GADD45 beta [K04402]
STK4 (110206589): serine/threonine-protein kinase 4 isoform X1 [K04411]
CRKL (110215191): crk-like protein [K04438]
CRK (110222129): adapter molecule crk isoform X1 [K04438]
MAPK10 (110209710): mitogen-activated protein kinase 10 isoform X1 [K04440; EC 2.7.11.24]
MAPK8 (110215514): mitogen-activated protein kinase 8 isoform X1 [K04440; EC 2.7.11.24]
MAPK9 (110216709): mitogen-activated protein kinase 9 isoform X1 [K04440; EC 2.7.11.24]
RPS6KA5 (110217798): ribosomal protein S6 kinase alpha-5 [K04445; EC 2.7.11.1]
JAK2 (110221618): LOW QUALITY PROTEIN: tyrosine-protein kinase JAK2 [K04447; EC 2.7.10.2]
JUN (110212948): transcription factor AP-1 [K04448]
TP53 (110194271): cellular tumor antigen p53 [K04451]
MAX (110220610): protein max isoform X1 [K04453]
AKT2 (110202713): RAC-beta serine/threonine-protein kinase [K04456; EC 2.7.11.1]
AKT1 (110203042): LOW QUALITY PROTEIN: RAC-alpha serine/threonine-protein kinase [K04456; EC 2.7.11.1]
AKT3 (110205475): RAC-gamma serine/threonine-protein kinase isoform X1 [K04456; EC 2.7.11.1]
MECOM (110203730): MDS1 and EVI1 complex locus protein EVI1 isoform X1 [K04462; EC 2.1.1.367]
CHUK (110213919): inhibitor of nuclear factor kappa-B kinase subunit alpha isoform X1 [K04467; EC 2.7.11.10]
NFKB2 (110194796): nuclear factor NF-kappa-B p100 subunit [K04469]
RAD51 (110223629): DNA repair protein RAD51 homolog 1 [K04482]
TCF7L1 (110196343): transcription factor 7-like 1 isoform X1 [K04490]
TCF7L2 (110209517): transcription factor 7-like 2 isoform X1 [K04491]

This pathway is Pathways in cancer - Phascolarctos cinereus (koala).
KEGG pathway pcw05200
Class: Human Diseases > Cancer: overview
